Organism: Rattus norvegicus (translated from human by orthology)
Evidence: text mining, prediction, high-throughput screens or automatic expansion of pathway diagrams; not curated as such by hand

Text-mined or predicted regulation:
Transcription factors without a cited paper, each regulates transcription of [this gene product]: E2f4, Egr1, Esr1, Foxa1, Gata2, Gata3, Hnf4a, Tfap2c, Zfp263 [PAZAR, DoRothEA confidence D]; Mynn [ReMap, DoRothEA confidence D]

Target: Atp6v1c2
Identifier: A0A0G2JZN3